Organism: Fusarium pseudocircinatum. Proteins placed by automatic annotation (unreviewed entries).

Sub-pathway: (4-hydroxyphenyl)pyruvate from prephenate (NADP(+) route)
Step 1 of 1: prephenate dehydrogenase (NADP(+)) (EC 1.3.1.13). Genes: FPCIR_7600 (A0A8H5L6L1)
  prephenate + NADP(+) = 3-(4-hydroxyphenyl)pyruvate + CO2 + NADPH [RHEA:21640]

Pathway: L-tyrosine biosynthesis (amino-acid biosynthesis) in Fusarium pseudocircinatum.
